Pathway: Drug metabolism - other enzymes - Camelus ferus (Wild Bactrian camel)
KEGG pathway cfr00983
Organism: Camelus ferus (Wild Bactrian camel) (Eukaryotes > Animals > Mammals > Artiodactyla)
Derived from the reference map by orthology, which does not show that the pathway is active here.
Class: Metabolism > Xenobiotics biodegradation and metabolism

Reactions:
* Capecitabine (JAN/USP/INN) => 5'-Deoxy-5-fluorocytidine. Capecitabine + H2O <=> 5'-Deoxy-5-fluorocytidine + 1-Pentanol + CO2 (R08220, EC 3.1.1.1). Catalysed by carboxylesterase 1: 102509275, 116665755; carboxylesterase 2: CES2 (102510209).
* 5'-Deoxy-5-fluorocytidine => Doxifluridine (JP19/INN). 5'-Deoxy-5-fluorocytidine + H2O <=> 5'-Deoxy-5-fluorouridine + Ammonia (R08221, EC 3.5.4.5). Catalysed by cytidine deaminase: CDA (102510078).
* Fluorouracil (JP19/USP/INN) => 5,6-Dihydro-5-fluorouracil. 5-FU + NADPH + H+ <=> 5,6-Dihydro-5-fluorouracil + NADP+ (R08226, EC 1.3.1.2). Catalysed by dihydropyrimidine dehydrogenase (NADP+): DPYD (102504040).
* 5,6-Dihydro-5-fluorouracil => alpha-Fluoro-beta-ureidopropionic acid. 5,6-Dihydro-5-fluorouracil + H2O <=> alpha-Fluoro-beta-ureidopropionic acid (R08227, EC 3.5.2.2). Catalysed by dihydropyrimidinase: DPYS (102516804).
* alpha-Fluoro-beta-ureidopropionic acid => alpha-Fluoro-beta-alanine. alpha-Fluoro-beta-ureidopropionic acid + H2O <=> alpha-Fluoro-beta-alanine + CO2 + Ammonia (R08228, EC 3.5.1.6). Catalysed by beta-ureidopropionase: UPB1 (102520732).
* Fluorouracil (JP19/USP/INN) <=> 5-Fluorouridine. 5-FU + alpha-D-Ribose 1-phosphate <=> 5-Fluorouridine + Orthophosphate (R08229, EC 2.4.2.3). Catalysed by uridine phosphorylase: UPP1 (102515742), UPP2 (102512249).
* 5-Fluorouridine => 5-Fluorouridine monophosphate. 5-Fluorouridine + ATP <=> 5-Fluorouridine monophosphate + ADP (R08232, EC 2.7.1.48). Catalysed by uridine kinase: UCKL1 (102504044), UCK2 (102518475), UCK1 (102509902).
* 5-Fluorouridine monophosphate => 5-Fluorouridine diphosphate. ATP + 5-Fluorouridine monophosphate <=> ADP + 5-Fluorouridine diphosphate (R11891, EC 2.7.4.14). Catalysed by UMP-CMP kinase: CMPK1 (102523636).
* 5-Fluorouridine diphosphate => 5-Fluorodeoxyuridine diphosphate. 5-Fluorodeoxyuridine diphosphate + Thioredoxin disulfide + H2O <=> 5-Fluorouridine diphosphate + Thioredoxin (R11893, EC 1.17.4.1). Catalysed by ribonucleoside-diphosphate reductase subunit M1: RRM1 (102514637); ribonucleoside-diphosphate reductase subunit M2: RRM2B (102517591), RRM2 (102509951).
* 5-Fluorodeoxyuridine diphosphate => 5-Fluorodeoxyuridine triphosphate. ATP + 5-Fluorodeoxyuridine diphosphate <=> ADP + 5-Fluorodeoxyuridine triphosphate (R11895, EC 2.7.4.6). Catalysed by nucleoside-diphosphate kinase: NME7 (102505468), 102513548, NME6 (102514216), NME2 (116656637), NME3 (116657528).
* 5-Fluorodeoxyuridine triphosphate => 5-Fluorodeoxyuridine monophosphate. 5-Fluorodeoxyuridine triphosphate + H2O <=> 5-Fluorodeoxyuridine monophosphate + Diphosphate (R11896, EC 3.6.1.23). Catalysed by dUTP diphosphatase: DUT (102506775).
* 5-Fluorodeoxyuridine monophosphate => 5-Fluorodeoxyuridine diphosphate. ATP + 5-Fluorodeoxyuridine monophosphate <=> ADP + 5-Fluorodeoxyuridine diphosphate (R11892, EC 2.7.4.14). Catalysed by UMP-CMP kinase: CMPK1.
* 5-Fluorouridine diphosphate => 5-Fluorouridine triphosphate. ATP + 5-Fluorouridine diphosphate <=> ADP + 5-Fluorouridine triphosphate (R11894, EC 2.7.4.6). Catalysed by nucleoside-diphosphate kinase: NME7, 102513548, NME6, NME2, NME3.
* Floxuridine (USP/INN) => 5-Fluorodeoxyuridine monophosphate. 5-Fluorodeoxyuridine + ATP <=> 5-Fluorodeoxyuridine monophosphate + ADP (R08233, EC 2.7.1.21). Catalysed by thymidine kinase: TK1 (102513867), TK2 (102512434).
* Fluorouracil (JP19/USP/INN) => 5-Fluorouridine monophosphate. 5-FU + 5-Phospho-alpha-D-ribose 1-diphosphate <=> 5-Fluorouridine monophosphate + Diphosphate (R08231, EC 2.4.2.10). Catalysed by uridine monophosphate synthetase: UMPS (102516645).
* Mercaptopurine (INN) => 6-Thiourate. 6-Mercaptopurine + 2 H2O + 2 Oxygen <=> 6-Thiourate + 2 Hydrogen peroxide (R08235, EC 1.17.3.2). Catalysed by xanthine dehydrogenase/oxidase: XDH (102523581).
* Mercaptopurine (INN) => 6-Methylmercaptopurine. 6-Mercaptopurine + S-Adenosyl-L-methionine <=> 6-Methylmercaptopurine + S-Adenosyl-L-homocysteine (R08236, EC 2.1.1.67). Catalysed by thiopurine S-methyltransferase: TPMT (102513327).
* 6-Methylmercaptopurine => 6-Methylthiopurine 5'-monophosphate ribonucleotide. 6-Methylmercaptopurine + 5-Phospho-alpha-D-ribose 1-diphosphate <=> 6-Methylthiopurine 5'-monophosphate ribonucleotide + Diphosphate (R08238, EC 2.4.2.8). Catalysed by hypoxanthine phosphoribosyltransferase: HPRT1 (102520011).
* Mercaptopurine (INN) => 6-Thioinosine-5'-monophosphate. 6-Mercaptopurine + 5-Phospho-alpha-D-ribose 1-diphosphate <=> 6-Thioinosine-5'-monophosphate + Diphosphate (R08237, EC 2.4.2.8). Catalysed by hypoxanthine phosphoribosyltransferase: HPRT1.
* 6-Thioinosine-5'-monophosphate => 6-Methylthiopurine 5'-monophosphate ribonucleotide. 6-Thioinosine-5'-monophosphate + S-Adenosyl-L-methionine <=> 6-Methylthiopurine 5'-monophosphate ribonucleotide + S-Adenosyl-L-homocysteine (R08239, EC 2.1.1.67). Catalysed by thiopurine S-methyltransferase: TPMT.
* 6-Thioinosine-5'-monophosphate => 6-Thioxanthine 5'-monophosphate. 6-Thioinosine-5'-monophosphate + NAD+ + H2O <=> 6-Thioxanthine 5'-monophosphate + NADH + H+ (R08240, EC 1.1.1.205). Catalysed by IMP dehydrogenase: IMPDH2 (102511106), IMPDH1 (102503592).
* 6-Thioxanthine 5'-monophosphate => 6-Thioguanosine monophosphate. 6-Thioxanthine 5'-monophosphate + ATP + L-Glutamine + H2O <=> 6-Thioguanosine monophosphate + AMP + Diphosphate + L-Glutamate (R08244, EC 6.3.5.2). Catalysed by GMP synthase (glutamine-hydrolysing): GMPS (102509770).
* 6-Thioguanosine monophosphate => 6-Methylthioguanosine monophosphate. 6-Thioguanosine monophosphate + S-Adenosyl-L-methionine <=> 6-Methylthioguanosine monophosphate + S-Adenosyl-L-homocysteine (R08246, EC 2.1.1.67). Catalysed by thiopurine S-methyltransferase: TPMT.
* 6-Mercaptopurine ribonucleoside triphosphate => 6-Thioinosine-5'-monophosphate. 6-Mercaptopurine ribonucleoside triphosphate + H2O <=> 6-Thioinosine-5'-monophosphate + Diphosphate (R08243, EC 3.6.1.66). Catalysed by XTP/dITP diphosphohydrolase: ITPA (102523262).
* Tioguanine (INN) => 6-Thioguanosine monophosphate. Thioguanine + 5-Phospho-alpha-D-ribose 1-diphosphate <=> 6-Thioguanosine monophosphate + Diphosphate (R08245, EC 2.4.2.8). Catalysed by hypoxanthine phosphoribosyltransferase: HPRT1.
* Isoniazid (JP19/USP/INN) => N-Acetylisoniazid. Acetyl-CoA + Isoniazid <=> CoA + N-Acetylisoniazid (R08248, EC 2.3.1.5). Catalysed by arylamine N-acetyltransferase: 102510309.
* N-Acetylisoniazid => Isonicotinic acid + Acetylhydrazine. N-Acetylisoniazid + H2O <=> Acetylhydrazine + Isonicotinic acid (R08249, EC 3.1.1.1). Catalysed by carboxylesterase 1: 102509275, 116665755.
* Acetylhydrazine => N,N'-Diacetylhydrazine. Acetyl-CoA + Acetylhydrazine <=> CoA + N,N'-Diacetylhydrazine (R08250, EC 2.3.1.5). Catalysed by arylamine N-acetyltransferase: 102510309.
* Hydrazine => Acetylhydrazine. Acetyl-CoA + Hydrazine <=> CoA + Acetylhydrazine (R11902, EC 2.3.1.5). Catalysed by arylamine N-acetyltransferase: 102510309.
* Acetylhydrazine => Hepatotoxins. Acetylhydrazine + NADPH + H+ + Oxygen <=> Hepatotoxins + NADP+ + H2O (R11904, EC 1.14.14.-). Catalysed by cytochrome P450 family 2 subfamily E1: 102510124.
* Hepatotoxins => R-S-Glutathione. Hepatotoxins + Glutathione <=> R-S-Glutathione (R11905, EC 2.5.1.18). Catalysed by glutathione S-transferase: MGST3 (102516822), 102508758, 102506036, GSTM4 (102505780), 102504562, 102504304, 102514464, 102514716, 102519717, 102519947, 102523663, 102523245, MGST1 (102512576), GSTM3 (102519140), 102518805, MGST2 (102506605); glutathione S-transferase P: 102522092, GSTP1 (102521850).
* Isoniazid (JP19/USP/INN) => Hydrazine + Isonicotinic acid. Isoniazid + H2O <=> Isonicotinic acid + Hydrazine (R08251, EC 3.1.1.1). Catalysed by carboxylesterase 1: 102509275, 116665755.
* Irinotecan (INN) => SN-38. Irinotecan + H2O <=> SN-38 + 1,4'-Bipiperidine-1'-carboxylic acid (R08255, EC 3.1.1.1). Catalysed by carboxylesterase 1: 102509275, 116665755; carboxylesterase 2: CES2.
* SN-38 => SN38 glucuronide. SN-38 + UDP-glucuronate <=> SN38 glucuronide + UDP (R08259, EC 2.4.1.17). Catalysed by glucuronosyltransferase: 102523709, 102522204, 102523029, 102519496, 102519254, 102511510, 102513151.
* SN38 glucuronide => SN-38. SN38 glucuronide + H2O <=> SN-38 + D-Glucuronate (R08260, EC 3.2.1.31). Catalysed by beta-glucuronidase: GUSB (102506223).
* NPC => SN-38. NPC + H2O <=> SN-38 + 4-Amino-1-piperidinecarboxylic acid (R08258, EC 3.1.1.1). Catalysed by carboxylesterase 1: 102509275, 116665755; carboxylesterase 2: CES2.
* Isoniazid (JP19/USP/INN) => Isonicotinoyl radical. Isoniazid + Hydrogen peroxide <=> Isonicotinoyl radical + Diimine + 2 H2O (R11906, EC 1.11.2.2). Catalysed by myeloperoxidase: MPO (102510136).

Compounds on the reference map, across all species:
NAD+; NADP+; R-S-Glutathione; 6-Mercaptopurine; 5-Fluorodeoxyuridine monophosphate; 6-Thioinosine-5'-monophosphate; Hydrazine; Fluoroacetate; Azathioprine; Isoniazid; Isonicotinic acid; Acetylhydrazine; N-Acetylisoniazid; Thioguanine; 5-FU; SN-38; SN38 glucuronide; 5-Fluorodeoxyuridine; Capecitabine; Tegafur; 5'-Deoxy-5-fluorouridine; Carmofur; APC; NPC; 6-Thiourate; 6-Methylmercaptopurine; 6-Methylthiopurine 5'-monophosphate ribonucleotide; 6-Mercaptopurine ribonucleoside 5'-diphosphate; 6-Mercaptopurine ribonucleoside triphosphate; 6-Thioxanthine 5'-monophosphate; 6-Thioguanosine monophosphate; 6-Methylthioguanosine monophosphate; 1-Methyl-4-nitroimidazole; N,N'-Diacetylhydrazine; Isonicotinylglycine; Isoniazid pyruvate; Isoniazid alpha-ketoglutaric acid; 5,6-Dihydro-5-fluorouracil; alpha-Fluoro-beta-ureidopropionic acid; alpha-Fluoro-beta-alanine; 5-Fluorouridine; 5-Fluorouridine monophosphate; 5'-Deoxy-5-fluorocytidine; Irinotecan; 5-Fluorouridine diphosphate; 5-Fluorouridine triphosphate; 5-Fluorodeoxyuridine diphosphate; 5-Fluorodeoxyuridine triphosphate; Isonicotinoyl radical; Hepatotoxins; Isonicotinoyl-NAD adduct; Isonicotinoyl-NADP adduct
